A KEGG organism pathway
Organism: Adlercreutzia hattorii (Prokaryotes > Bacteria > Actinomycetota > Adlercreutzia)
Genes are placed on KEGG's reference pathway by orthology. The organism may not use every step.

## Genes
* tig_1 (ADCFC_07440): trigger factor [K07667]
* ADCFC_19260: DMSO reductase subunit A [K20265]
* ADCFC_21480: hypothetical protein [K20265]
* ADCFC_23960: cobalt transporter [K20265]
* atpB (ADCFC_14830): ATP synthase subunit a [K10914]
* ADCFC_09890: peptide ABC transporter [K11752; EC 3.5.4.26, 1.1.1.193]
* ADCFC_01920: hypothetical protein [K02035]
* pyrB (ADCFC_11060): aspartate carbamoyltransferase [K02035]
* ADCFC_01930: hypothetical protein [K02033]
* pyrC (ADCFC_11070): dihydroorotase [K02033]
* fhuD (ADCFC_11080): iron(3+)-hydroxamate-binding protein FhuD [K02034]
* ADCFC_01950: amino acid ABC transporter substrate-binding protein [K02031]
* ADCFC_11090: ferrichrome ABC transporter permease [K02031]
* ADCFC_01240: membrane protein [K03217]
* ADCFC_16480: hypothetical protein [K12257]
* hisH (ADCFC_09210): imidazole glycerol phosphate synthase subunit HisH [K03073]
* ADCFC_13650: dehydrogenase [K03075]
* ADCFC_08950: DNA polymerase III subunit delta' [K03076]
* secA (ADCFC_10890): deoxyguanosinetriphosphate triphosphohydrolase-like protein [K03070; EC 7.4.2.8]
* rbr (ADCFC_11040): rubrerythrin [K03110]
* pyrR (ADCFC_11050): bifunctional protein PyrR [K03106; EC 3.6.5.4]

This pathway is Quorum sensing - Adlercreutzia hattorii.
KEGG pathway ahat02024
Class: Cellular Processes > Cellular community - prokaryotes
